Target: ZBTB7B
Organism: Homo sapiens
Evidence: text mining, prediction, high-throughput screens or automatic expansion of pathway diagrams; not curated as such by hand
Identifier: O15156
Protein name: Zinc finger and BTB domain-containing protein 7B

Text-mined or predicted regulation:
GATA3 (Trans-acting T-cell-specific transcription factor GATA-3) induces transcription of ZBTB7B [GEREDB; PMID 18776904, 19729201]
ZBTB7B (Zinc finger and BTB domain-containing protein 7B) induces transcription of ZBTB7B [ExTRI; PMID 17878336]
Transcription factors without a cited paper, each regulates transcription of ZBTB7B: ARID3A, RXRA, SREBF2, TCF4, ZEB1 [ARACNe-GTEx, ReMap, DoRothEA confidence C]; ATF7, BACH1, BACH2, BCL11A, BCL6, BHLHE22, BHLHE40, CEBPD, CREB1, CREM, CTCFL, E2F4, E2F6, E2F7, EBF1, ELF1, ETV1, ETV4, FOXM1, FOXP2, GABPA, GFI1B, IRF2, KDM5B, KLF1, KLF4, KLF5, KLF9, MAF, MAX, MAZ, MBD1, MBD3, MNT, MXI1, MYB, MYC, MYCN, MYNN, NEUROD1, NFE2, NFE2L2, NFKB1, NFKB2, NFYA, NFYB, NR2F1, NR2F2, NR4A1, RELB, RFX5, SIX5, SMAD1, SMAD5, SNAI2, SOX9, SRF, STAT3, TBP, TCF12, TCF3, TCF7, TCF7L2, USF1, VDR, YY1, ZBTB33, ZHX1, ZKSCAN1, ZNF740 [ReMap, DoRothEA confidence D]; CTCF, ESR1, FOS, FOXA1, FOXP1, HNF4A, TFAP2C [PAZAR, DoRothEA confidence D]; E2F1, ETS1, PRDM14, STAT1 [PAZAR, ReMap, DoRothEA confidence B]; EGR1 [HOCOMOCO, PAZAR, ReMap, DoRothEA confidence B]; JUND, SP1 [ENCODE-proximal, ReMap, DoRothEA confidence D]; TFAP2A [JASPAR, ReMap, DoRothEA confidence C]; ZBTB7A [ARACNe-GTEx, ENCODE-proximal, ReMap, DoRothEA confidence C]